Cysteine biosynthesis in Tenuifilum thalassicum 38H-str

Genome GCF_013265555.1 (Bacteroidota); 5 of 8 orthologous groups present.

- CysN, Sulfate adenylyltransferase large subunit (COG2895; EC 2.7.7.4): FHG85_RS05650 (WP_220429241.1, 425 aa)
  sulfate + ATP + H(+) = adenosine 5'-phosphosulfate + diphosphate
- CysC, Adenylylsulfate kinase (COG0529; EC 2.7.1.25): FHG85_RS05640 (WP_173073845.1, 179 aa)
  adenosine 5'-phosphosulfate + ATP = 3'-phosphoadenylyl sulfate + ADP + H(+)
- CysH, Phosphoadenylyl sulfate (PAPS) reductase (COG0175; EC 1.8.4.8): FHG85_RS05645 (WP_173073847.1, 302 aa), FHG85_RS12000 (WP_173076217.1, 235 aa)
  [thioredoxin]-disulfide + sulfite + adenosine 3',5'-bisphosphate + 2 H(+) = [thioredoxin]-dithiol + 3'-phosphoadenylyl sulfate
- CysE, Serine acetyltransferase (COG1045; EC 2.3.1.30): FHG85_RS02255 (WP_173072650.1, 255 aa), FHG85_RS08120 (WP_173074776.1, 200 aa), FHG85_RS08140 (WP_173074783.1, 657 aa), FHG85_RS08195 (WP_173074803.1, 192 aa)
  L-serine + acetyl-CoA = O-acetyl-L-serine + CoA
- CysK, Cysteine synthase (COG0031; EC 2.5.1.47): FHG85_RS02260 (WP_173072651.1, 304 aa), FHG85_RS06350 (WP_173074098.1, 491 aa)
  O-acetyl-L-serine + hydrogen sulfide = L-cysteine + acetate
Not found in this genome: MET3 (COG2046), CysJ (COG0369), CysI (COG0155)
